Exchange and demand reactions in [Faecalitalea] sp. UBA637 (metagenomic species pangenome msp_0160)
Subsystem of Gut microbiome atlas model msp_0160, a genome-scale metabolic model of [Faecalitalea] sp. UBA637 (metagenomic species pangenome msp_0160). It holds 137 reactions.

Boundary reactions, boundary, both ways: Cl-; Cu2+; Mg; Ca2+; H2O; H2; Fe2+; fe3; L-Alanine; L-Arginine; L-Asparagine; L-Aspartate; L-Cysteine; L-Glutamate; L-Glutamine; L-Histidine; L-Isoleucine; L-Leucine; L-Lysine; L-Methionine; L-Phenylalanine; L-Threonine; L-Tryptophan; L-Tyrosine; L-Valine; Glycine; L-Proline; Mn2+; Co2+; Folate; H+; Zn2+; L-Serine.
Boundary reactions, boundary, enters the system: Sulfate; Phosphate; D-Glucose; Adenosine; AMP; Deoxyadenosine; D-Ribose; Heme; HYXN; Inosine; LACT; L-Arabinose; Maltose; Niacin; Pyridoxal; Riboflavin; Sucrose; Thyminose; Uracil; Uridine; PAN; D-Fructose; D-Mannose; beta D-Galactose; Starch; Melibiose.
Boundary reactions, boundary, closed by default: NH3; O2; Amylotriose; BIOT; Cytidine; Cytosine; D-Alanine; Deoxyguanosine; Deoxyinosine; Deoxyuridine; D-Serine; GLUM; Glycerol; GSH; Guanine; Homocysteine; L-Inositol; Ornithine; PPi; XAN; 5'-Deoxyadenosine; Calomide; Carnosine; Cbl; Citrate; Cys-Gly; Dulcose; Glycolaldehyde; Maltohexaose; Methanol; N-Acetyl-D-glucosamine; PM; Putrescine; Salicin; Spermidine; Taurine; Thiamin; TRHL; Ursin; Oxidized glutathione; Adenine; Nicotinamide; 4-Hydroxybenzoate; D-Glutamate; Siroheme; Selenate; Menaquinone 7; 2-Demethylmenaquinone 8; Menaquinone 8; Ubiquinone-8; Neu5Ac; Nicotinamide ribonucleotide; 1,2-Diacyl-sn-glycerol dioctadecanoyl; D-Mannitol; L-Fucose; Arabinan; Amylose; Melitose; H2O2; Sulfite.
Boundary reactions, boundary, leaves the system: Biomass; Butyrate; D-Lactate; Ethanol; Formate; L-Lactate; Propionate; CO2; Acetate; Succinate; H2S; Acetaldehyde; Choline; Acetoacetate; Formaldehyde; Fumarate; indol; Isovaleric acid.